# Cationic antimicrobial peptide (CAMP) resistance - Pseudonocardia sp. EC080619-01
KEGG pathway pecq01503
Organism: Pseudonocardia sp. EC080619-01 (Prokaryotes > Bacteria > Actinomycetota > Pseudonocardia)
Projected from a reference pathway through KEGG orthologs, so not all of it need apply to this organism.
Class: Human Diseases > Drug resistance: antimicrobial

Genes:
AD017_11720: N-acetylmuramoyl-L-alanine amidase [K01448; EC 3.5.1.28]
AD017_13435: N-acetylmuramoyl-L-alanine amidase [K01448; EC 3.5.1.28]
AD017_08875: serine protease [K04771; EC 3.4.21.107]
AD017_13115: peptidylprolyl isomerase [K03767; EC 5.2.1.8]
